Organism: Spirodela polyrhiza
Source: MapMan bin assignment (MapMan store resource 545)

Genes assigned to this bin (3):
- spipo15g0009800
- spipo6g0055100
- spipo8g0025600

MapMan bin: Vesicle trafficking > retrograde trafficking > protein cargo receptor activities > cargo receptor (ERV-A)
Identifier: 22.2.2.1
Parent bin: Vesicle trafficking > retrograde trafficking > protein cargo receptor activities
